AGORA2 Eggerthella lenta DSM 11767: Lysine metabolism
Organism: Eggerthella lenta DSM 11767
4 reactions and 8 genes.

reaction | equation | compartment | EC | gene rule | PMID
ACCOALYS2: Lysine biosynthesis AAA pathway 2/AcetylCoA to Lysine | N2-Acetyl-L-aminoadipyl-delta-phosphate + NADPH → N2-Acetyl-L-aminoadipate semialdehyde + NADP+ + phosphate | cytosol | - | Eggerthella_lenta_DSM11767.CDS.2753_CDS or Eggerthella_lenta_DSM11767.CDS.2753 | -
CELYSOR: N2-(D-1-carboxylethyl)-L-lysine:NADP+ oxidoreductase (L-lysine-forming) | H2O + Lysopine + NADP+ ⇌ H+ + L-lysine + NADPH + Pyruvate | cytosol | - | Eggerthella_lenta_DSM11767.CDS.2648 or Eggerthella_lenta_DSM11767.CDS.2648_CDS | -
DAPDC: diaminopimelate decarboxylase | meso-2,6-Diaminoheptanedioate + H+ → CO2 + L-lysine | cytosol | 4.1.1.20 | Eggerthella_lenta_DSM11767.CDS.1942_CDS or Eggerthella_lenta_DSM11767.CDS.1311 or Eggerthella_lenta_DSM11767.CDS.1311_CDS or Eggerthella_lenta_DSM11767.CDS.1942 | -
L2A6ODs: L-2-Amino-6-oxopimelate conversion to 2,3,4,5-Tetrahydrodipicolinate (spontaneous) | L-2-Amino-6-oxopimelate → H2O + H+ + 2,3,4,5-Tetrahydrodipicolinate | cytosol | - | - | -

Genes: Eggerthella_lenta_DSM11767.CDS.2753_CDS, Eggerthella_lenta_DSM11767.CDS.2753, Eggerthella_lenta_DSM11767.CDS.2648, Eggerthella_lenta_DSM11767.CDS.2648_CDS, Eggerthella_lenta_DSM11767.CDS.1942_CDS, Eggerthella_lenta_DSM11767.CDS.1311, Eggerthella_lenta_DSM11767.CDS.1311_CDS, Eggerthella_lenta_DSM11767.CDS.1942